Pathway: Nucleotide excision repair - Bubalus bubalis (water buffalo)
KEGG pathway bbub03420
Organism: Bubalus bubalis (water buffalo) (Eukaryotes > Animals > Mammals > Artiodactyla)
The steps and any description are KEGG's general ones. This genome's genes are matched to them by orthology.
Class: Genetic Information Processing > Replication and repair

Nucleotide excision repair (NER) is a mechanism to recognize and repair bulky DNA damage caused by compounds, environmental carcinogens, and exposure to UV-light. In humans hereditary defects in the NER pathway are linked to at least three diseases: xeroderma pigmentosum (XP), Cockayne syndrome (CS), and trichothiodystrophy (TTD). The repair of damaged DNA involves at least 30 polypeptides within two different sub-pathways of NER known as transcription-coupled repair (TCR-NER) and global genome repair (GGR-NER). TCR refers to the expedited repair of lesions located in the actively transcribed strand of genes by RNA polymerase II (RNAP II). In GGR-NER the first step of damage recognition involves XPC-hHR23B complex together with XPE complex (in prokaryotes, uvrAB complex). The following steps of GGR-NER and TCR-NER are similar.

## Genes
* CDK7 (102411842): cyclin-dependent kinase 7 isoform X4 [K02202; EC 2.7.11.22, 2.7.11.23]
* POLE (102404417): DNA polymerase epsilon subunit 1 [K02324; EC 2.7.7.7]
* POLE2 (102408988): DNA polymerase epsilon subunit 2 [K02325; EC 2.7.7.7]
* POLE3 (102390329): DNA polymerase epsilon subunit 3 [K02326; EC 2.7.7.7]
* POLD1 (102394041): DNA polymerase delta subunit 1 [K02327; EC 2.7.7.7]
* POLD2 (102397371): DNA polymerase delta subunit 2 [K02328]
* POLR2A (102391333): DNA-directed RNA polymerase II subunit RPB1 [K03006; EC 2.7.7.6]
* POLR2L (102413082): DNA-directed RNA polymerases I, II, and III subunit RPABC5 [K03007]
* POLR2J (102411604): DNA-directed RNA polymerase II subunit RPB11-a [K03008]
* POLR2K (102404410): DNA-directed RNA polymerases I, II, and III subunit RPABC4 [K03009]
* POLR2B (102398590): DNA-directed RNA polymerase II subunit RPB2 [K03010; EC 2.7.7.6]
* POLR2C (102391330): DNA-directed RNA polymerase II subunit RPB3 isoform X1 [K03011]
* POLR2D (102412943): DNA-directed RNA polymerase II subunit RPB4 isoform X1 [K03012]
* POLR2E (102403834): DNA-directed RNA polymerases I, II, and III subunit RPABC1 isoform X1 [K03013]
* POLR2F (102414403): DNA-directed RNA polymerases I, II, and III subunit RPABC2 isoform X1 [K03014]
* POLR2G (102389795): DNA-directed RNA polymerase II subunit RPB7 [K03015]
* POLR2H (102407019): DNA-directed RNA polymerases I, II, and III subunit RPABC3 [K03016]
* POLR2I (102402864): DNA-directed RNA polymerase II subunit RPB9 [K03017]
* GTF2H1 (102410718): general transcription factor IIH subunit 1 [K03141]
* GTF2H3 (102416570): general transcription factor IIH subunit 3 isoform X1 [K03143]
* GTF2H4 (102400837): general transcription factor IIH subunit 4 isoform X1 [K03144]
* POLD3 (102392597): DNA polymerase delta subunit 3 isoform X3 [K03504]
* POLD4 (102410569): DNA polymerase delta subunit 4 [K03505]
* POLE4 (102413531): DNA polymerase epsilon subunit 4 [K03506; EC 2.7.7.7]
* RBX1 (102414522): E3 ubiquitin-protein ligase RBX1 [K03868; EC 2.3.2.32]
* PCNA (102410223): proliferating cell nuclear antigen [K04802]
* CCNH (102415135): cyclin-H isoform X3 [K06634]
* RPA1 (102391086): replication protein A 70 kDa DNA-binding subunit [K07466]
* DDB2 (102390671): DNA damage-binding protein 2 isoform X4 [K10140]
* ERCC8 (102397578): DNA excision repair protein ERCC-8 [K10570]
* CUL4B (102394730): cullin-4B isoform X2 [K10609]
* CUL4A (102406788): cullin-4A isoform X1 [K10609]
* DDB1 (102415003): DNA damage-binding protein 1 [K10610]
* 102391170: replication protein A 32 kDa subunit-like [K10739]
* RPA2 (102412755): replication protein A 32 kDa subunit [K10739]
* RPA3 (102403993): replication factor A3 [K10740]
* RPA4 (102403739): replication factor A4 [K10741]
* LIG1 (102393214): DNA ligase 1 [K10747; EC 6.5.1.1, 6.5.1.6, 6.5.1.7]
* RFC1 (102403491): replication factor C subunit 1 [K10754]
* RFC2 (102389988): replication factor C subunit 2 [K10755]
* RFC4 (102407332): replication factor C subunit 4 isoform X1 [K10755]
* RFC5 (102404076): replication factor C subunit 5 isoform X1 [K10756]
* RFC3 (102404897): replication factor C subunit 3 [K10756]
* XPC (102400536): xeroderma pigmentosum group C-complementing protein [K10838]
* RAD23B (102409736): UV excision repair protein RAD23 [K10839]
* RAD23A (102412819): UV excision repair protein RAD23 [K10839]
* CETN2 (102398469): centrin-2 isoform X1 [K10840]
* ERCC6 (102404980): DNA excision repair protein ERCC-6 [K10841]
* MNAT1 (102393309): CDK-activating kinase assembly factor MAT1 isoform X2 [K10842]
* ERCC3 (102407279): general transcription and DNA repair factor IIH helicase subunit XPB [K10843; EC 5.6.2.4]
* ERCC2 (102390910): general transcription and DNA repair factor IIH helicase subunit XPD isoform X1 [K10844; EC 5.6.2.3]
* GTF2H5 (102398250): general transcription factor IIH subunit 5 [K10845]
* 102389249: DNA excision repair protein ERCC-5 [K10846]
* XPA (102406510): DNA-repair protein complementing XP-A cells [K10847]
* ERCC4 (102395614): DNA excision repair protein ERCC-4 [K10848; EC 3.1.-.-]
* POLR2M (102397789): protein GRINL1A [K21987]
* UVSSA (102393315): UV-stimulated scaffold protein A [K23720]
